Rat-GEM: C5-branched dibasic acid metabolism
Organism: Rattus norvegicus
9 reactions and 6 genes.

reaction | equation | compartment | EC | gene rule | PMID
MAR13087: cis-aconitate carboxy-lyase | cis-aconitate + H+ => CO2 + itaconate | mitochondria | 4.1.1.6 | Acod1 | 23610393, 31548418
MAR08662: Itaconate:CoA ligase (GDP-forming) | CoA + GTP + itaconate <=> GDP + itaconyl-CoA + Pi | mitochondria | 6.2.1.5 | (Suclg1 and Suclg2) or (Sucla2 and Suclg1) | -
MAR08663: Itaconate:CoA ligase (ADP-forming) | ADP + itaconyl-CoA + Pi <=> ATP + CoA + itaconate | mitochondria | 6.2.1.5 | (Suclg1 and Suclg2) or (Sucla2 and Suclg1) | -
MAR08664: (3S)-citramalyl-CoA hydro-lyase (itaconyl-CoA-forming) | H2O + itaconyl-CoA => (3S)-citramalyl-CoA | mitochondria | 4.2.1.56 | Auh | 29056341
MAR08665: itaconyl-CoA hydratase ((3S)-citramalyl-CoA) | (3S)-citramalyl-CoA <=> H2O + mesaconyl-CoA | mitochondria | 4.2.1.56 | - | -
MAR08667: succinate-CoA ligase (ADP-forming) (mesaconyl-CoA) | ADP + mesaconyl-CoA + Pi <=> ATP + CoA + mesaconate | mitochondria | 6.2.1.5 | (Suclg1 and Suclg2) or (Sucla2 and Suclg1) | -
MAR08668: succinate-CoA ligase (ADP-forming) (mesaconate) | CoA + GTP + mesaconate <=> GDP + mesaconyl-CoA + Pi | mitochondria | 6.2.1.5 | (Suclg1 and Suclg2) or (Sucla2 and Suclg1) | -
MAR08669: mesaconyl-CoA hydrolysis | H2O + mesaconyl-CoA => acetyl-CoA + pyruvate | mitochondria | - | - | -
MAR08666: (3S)-citramalyl-CoA pyruvate-lyase (acetyl-CoA-forming) | (3S)-citramalyl-CoA => acetyl-CoA + pyruvate | mitochondria | 4.1.3.25 | Clybl | 24334609

Genes: Suclg1, Suclg2, Sucla2, Auh, Clybl, Acod1